EMBL GEMs Terribacillus aidingensis MP602: TCA cycle
Organism: Terribacillus aidingensis MP602
3 reactions and 3 genes.
The model file names no subsystems; reactions are grouped by the subsystem or pathway that their identifiers have in BiGG, VMH, KEGG or MetaCyc, so a group may be only a fragment of its pathway.

1. Pyruvate carboxylase (PC), EC 6.4.1.1
   ATP + Bicarbonate + Pyruvate → ADP + H+ + Oxaloacetate + Phosphate  (cytosol)
   Genes: WP_038559877.1

2. Pyruvate dehydrogenase (dihydrolipoamide dehydrogenase) reversible (PDHcr), EC 1.8.1.4
   NAD+ + Dihydrolipoamide → H+ + NADH + Lipoamide  (cytosol)
   Genes: WP_038559844.1 or WP_038562350.1

3. Oxoglutarate dehydrogenase (lipoamide) (AKGDa), EC 1.2.4.2
   2-Oxoglutarate + H+ + Lipoamide ⇌ CO2 + S Succinyldihydrolipoamide  (cytosol)

Genes: WP_038559877.1, WP_038559844.1, WP_038562350.1